L-methionine biosynthesis via de novo pathway in Pelagimonas varians

Class: Amino-acid biosynthesis. Proteins placed by automatic annotation (unreviewed entries).

Sub-pathway: L-homocysteine from O-succinyl-L-homoserine
Step 1 of 1. Genes: metZ (PEV8663_03521, A0A238KX21)
  O-succinyl-L-homoserine + hydrogen sulfide = L-homocysteine + succinate [RHEA:27826]

Sub-pathway: L-homoserine from L-aspartate
Step 1 of 3: aspartate kinase (EC 2.7.2.4). Genes: ask (PEV8663_04275, A0A238L5N9)
  L-aspartate + ATP = 4-phospho-L-aspartate + ADP [RHEA:23776]
Step 2 of 3: aspartate-semialdehyde dehydrogenase (EC 1.2.1.11). Genes: asd2 (PEV8663_01823, A0A238KCC2)
  L-aspartate 4-semialdehyde + phosphate + NADP(+) = 4-phospho-L-aspartate + NADPH + H(+) [RHEA:24284]

Sub-pathway: O-acetyl-L-homoserine from L-homoserine
Step 1 of 1: homoserine O-acetyltransferase (EC 2.3.1.31). Genes: metA (PEV8663_00093, A0A238JPV8)
  L-homoserine + acetyl-CoA = O-acetyl-L-homoserine + CoA [RHEA:13701]

Not placed at a step:
Other members. Genes: hom (PEV8663_03409, A0A238KVJ5)
